Protein biosynthesis > ribosome biogenesis > rRNA biosynthesis > post-transcriptional rRNA modification > methylation > rRNA adenosine dimethylase (DIM1A)
Solanum lycopersicum, MapMan bin assignment (MapMan store resource 539)

Identifier: 17.1.1.2.1.1
Parent bin: Protein biosynthesis > ribosome biogenesis > rRNA biosynthesis > post-transcriptional rRNA modification > methylation

Genes assigned to this bin (1):
- LOC101247757 (ribosomal RNA small subunit methyltransferase)
